Hydrogen sulfide biosynthesis in Seongchinamella unica

Class: Sulfur metabolism. Proteins placed by automatic annotation (unreviewed entries).

Sub-pathway: sulfite from sulfate
Step 1 of 3: sulfate adenylyltransferase (EC 2.7.7.4). Genes: sat (E2F43_08995, A0A4R5LRY0)
  sulfate + ATP + H(+) = adenosine 5'-phosphosulfate + diphosphate [RHEA:18133]
Step 2 of 3: adenylyl-sulfate kinase (EC 2.7.1.25). Genes: cysC (E2F43_08990, A0A4R5LSE9)
  adenosine 5'-phosphosulfate + ATP = 3'-phosphoadenylyl sulfate + ADP + H(+) [RHEA:24152]
